Butanoate metabolism - Drosophila grimshawi
KEGG pathway dgr00650
Organism: Drosophila grimshawi (Eukaryotes > Animals > Insects > Diptera)
Genes are placed on KEGG's reference pathway by orthology. The organism may not use every step.
Class: Metabolism > Carbohydrate metabolism

[GABA (gamma-Aminobutyrate) shunt (module M00027, complete in this genome)]
1. L-Glutamate => 4-Aminobutanoate. L-Glutamate <=> 4-Aminobutanoate + CO2 (R00261, EC 4.1.1.15). Catalysed by glutamate decarboxylase: Gad1 (6556448).
2. 4-Aminobutanoate <=> Succinate semialdehyde. 4-Aminobutanoate + 2-Oxoglutarate <=> Succinate semialdehyde + L-Glutamate (R01648, EC 2.6.1.19). Catalysed by 4-aminobutyrate aminotransferase / (S)-3-amino-2-methylpropionate transaminase: Gabat (6558046).
3. Succinate semialdehyde => Succinate. Succinate semialdehyde + NAD+ + H2O <=> Succinate + NADH + H+ (R00713, EC 1.2.1.24). Catalysed by succinate-semialdehyde dehydrogenase: Ssadh (6563135).

[Ketone body biosynthesis, acetyl-CoA => acetoacetate/3-hydroxybutyrate/acetone (module M00088, partly present)]
1. Acetyl-CoA <=> Acetoacetyl-CoA. 2 Acetyl-CoA <=> CoA + Acetoacetyl-CoA (R00238, EC 2.3.1.9). Catalysed by acetyl-CoA C-acetyltransferase: Acat2 (6556883), Acat1 (6569245).
2. Acetoacetyl-CoA + Acetyl-CoA => (S)-3-Hydroxy-3-methylglutaryl-CoA. (S)-3-Hydroxy-3-methylglutaryl-CoA + CoA <=> Acetyl-CoA + H2O + Acetoacetyl-CoA (R01978, EC 2.3.3.10). Catalysed by hydroxymethylglutaryl-CoA synthase: 6561315.
3. (S)-3-Hydroxy-3-methylglutaryl-CoA => Acetoacetate + Acetyl-CoA. (S)-3-Hydroxy-3-methylglutaryl-CoA <=> Acetyl-CoA + Acetoacetate (R01360, EC 4.1.3.4). Catalysed by hydroxymethylglutaryl-CoA lyase: 6567021.
4. Acetoacetate <=> (R)-3-Hydroxybutanoate. (R)-3-Hydroxybutanoate + NAD+ <=> Acetoacetate + NADH + H+ (R01361, EC 1.1.1.30). Catalysed by 3-hydroxybutyrate dehydrogenase: 6565652, sro (6569644).
5. From the product of step 3: Acetoacetate => Acetone. Reaction R01366. No gene is listed for this step.

[Further reactions]
* Acetoacetate <=> Acetoacetyl-CoA. Succinyl-CoA + Acetoacetate <=> Succinate + Acetoacetyl-CoA (R00410, EC 2.8.3.5). Catalysed by 3-oxoacid CoA-transferase: SCOT (6558257).
* Butanoyl-CoA => Crotonoyl-CoA. Butanoyl-CoA + FAD <=> FADH2 + Crotonoyl-CoA (R01175, EC 1.3.8.1). Catalysed by butyryl-CoA dehydrogenase: Arc42 (6567774), 6568364.
* Crotonoyl-CoA <=> (S)-3-Hydroxybutanoyl-CoA. (S)-3-Hydroxybutanoyl-CoA <=> Crotonoyl-CoA + H2O (R03026, EC 4.2.1.17). Catalysed by enoyl-CoA hydratase: Echs1 (6560501); enoyl-CoA hydratase / long-chain 3-hydroxyacyl-CoA dehydrogenase: Mtpalpha (6561593).
* 2-Oxoglutarate => 2-Hydroxyglutarate. 2-Hydroxyglutarate + FAD <=> 2-Oxoglutarate + FADH2 (R03534, EC 1.1.99.2). Catalysed by 2-hydroxyglutarate dehydrogenase: L2HGDH (6561783).

[Modules complete in this genome]
* GABA (gamma-Aminobutyrate) shunt (M00027)
